D-Amino acid metabolism - Helicobacter enhydrae
KEGG pathway het00470
Organism: Helicobacter enhydrae (Prokaryotes > Bacteria > Campylobacterota > Helicobacter)
Derived from the reference map by orthology, which does not show that the pathway is active here.
Class: Metabolism > Metabolism of other amino acids

Reactions:
  L-Alanine <=> D-Alanine (R00401, EC 5.1.1.1). Catalysed by alanine racemase: BBW65_07260.
  D-Alanine => D-Alanyl-D-alanine. ATP + 2 D-Alanine <=> ADP + Orthophosphate + D-Alanyl-D-alanine (R01150, EC 6.3.2.4). Catalysed by D-alanine-D-alanine ligase: BBW65_07225.
  D-Glutamate => UDP-N-acetylmuramoyl-L-alanyl-D-glutamate. ATP + UDP-N-acetylmuramoyl-L-alanine + D-Glutamate <=> ADP + Orthophosphate + UDP-N-acetylmuramoyl-L-alanyl-D-glutamate (R02783, EC 6.3.2.9). Catalysed by UDP-N-acetylmuramoylalanine--D-glutamate ligase: BBW65_05945.
  L-Glutamate <=> D-Glutamate (R00260, EC 5.1.1.3). Catalysed by glutamate racemase: BBW65_00865.
  LL-2,6-Diaminoheptanedioate <=> meso-2,6-Diaminoheptanedioate (R02735, EC 5.1.1.7). Catalysed by diaminopimelate epimerase: BBW65_00685.
  meso-2,6-Diaminoheptanedioate => L-Lysine. meso-2,6-Diaminoheptanedioate <=> L-Lysine + CO2 (R00451, EC 4.1.1.20). Catalysed by diaminopimelate decarboxylase: BBW65_01565.
